Arginine and proline metabolism - Cinclus cinclus (white-throated dipper)
KEGG pathway ccic00330
Organism: Cinclus cinclus (white-throated dipper) (Eukaryotes > Animals > Birds > Passeriformes)
The steps and any description are KEGG's general ones. This genome's genes are matched to them by orthology.
Only part of this genome's gene assignments is listed here.
Class: Metabolism > Amino acid metabolism

## Proline metabolism (module M00972, complete in this genome)
(1) L-Ornithine <=> L-Glutamate 5-semialdehyde. L-Ornithine + 2-Oxoglutarate <=> L-Glutamate 5-semialdehyde + L-Glutamate (R00667, EC 2.6.1.13). Catalysed by ornithine--oxo-acid transaminase: OAT (134045979).
(2) L-Glutamate 5-semialdehyde <=> (S)-1-Pyrroline-5-carboxylate. L-Glutamate 5-semialdehyde <=> (S)-1-Pyrroline-5-carboxylate + H2O (R03314). Non-enzymatic.
(3) (S)-1-Pyrroline-5-carboxylate <=> L-Proline. L-Proline + NAD+ <=> (S)-1-Pyrroline-5-carboxylate + NADH + H+ (R01248, EC 1.5.1.2). Catalysed by pyrroline-5-carboxylate reductase: PYCR3 (134050975), PYCR1 (134052050). Alternatively: L-Proline + NADP+ <=> (S)-1-Pyrroline-5-carboxylate + NADPH + H+ (R01251, EC 1.5.1.2). Catalysed by pyrroline-5-carboxylate reductase: PYCR3, PYCR1.
(4) L-Proline => (S)-1-Pyrroline-5-carboxylate. L-Proline + Quinone <=> (S)-1-Pyrroline-5-carboxylate + Hydroquinone (R01253, EC 1.5.5.2). Catalysed by proline dehydrogenase: PRODH (134051102).

## Creatine pathway (module M00047, complete in this genome)
(1) L-Arginine <=> Guanidinoacetate. L-Arginine + Glycine <=> L-Ornithine + Guanidinoacetate (R00565, EC 2.1.4.1). Catalysed by glycine amidinotransferase: GATM (134049215).
(2) Guanidinoacetate => Creatine. S-Adenosyl-L-methionine + Guanidinoacetate <=> S-Adenosyl-L-homocysteine + Creatine (R01883, EC 2.1.1.2). Catalysed by guanidinoacetate N-methyltransferase: GAMT (134054513).
(3) Creatine => Phosphocreatine. ATP + Creatine <=> ADP + Phosphocreatine (R01881, EC 2.7.3.2). Catalysed by creatine kinase: CKB (134045128), CKMT1A (134049120), CKMT2 (134056408); creatine kinase M-type: 134055979.
(4) Phosphocreatine => Creatinine. Phosphocreatine <=> Creatinine + Orthophosphate (R07420). Non-enzymatic.

## Proline biosynthesis, glutamate => proline (module M00015, complete in this genome)
(1) L-Glutamate => L-Glutamyl 5-phosphate. ATP + L-Glutamate <=> ADP + L-Glutamyl 5-phosphate (R00239, EC 2.7.2.11). Catalysed by delta-1-pyrroline-5-carboxylate synthetase: ALDH18A1 (134046089).
(2) L-Glutamyl 5-phosphate => L-Glutamate 5-semialdehyde. L-Glutamate 5-semialdehyde + Orthophosphate + NADP+ <=> L-Glutamyl 5-phosphate + NADPH + H+ (R03313, EC 1.2.1.41). Catalysed by delta-1-pyrroline-5-carboxylate synthetase: ALDH18A1.
(3) L-Glutamate 5-semialdehyde <=> (S)-1-Pyrroline-5-carboxylate. L-Glutamate 5-semialdehyde <=> (S)-1-Pyrroline-5-carboxylate + H2O (R03314). Non-enzymatic.
(4) (S)-1-Pyrroline-5-carboxylate <=> L-Proline. Reaction R01251 (PYCR3, PYCR1), as in step 3 of module M00972.

## Polyamine biosynthesis, arginine => ornithine => putrescine (module M00134, complete in this genome)
(1) L-Arginine => L-Ornithine. L-Arginine + H2O <=> L-Ornithine + Urea (R00551, EC 3.5.3.1). Catalysed by arginase: ARG2 (134045357).
(2) L-Ornithine => Putrescine. L-Ornithine <=> Putrescine + CO2 (R00670, EC 4.1.1.17). Catalysed by ornithine decarboxylase: ODC1 (134042413).

## GABA biosynthesis, eukaryotes, putrescine => GABA (module M00135, complete in this genome)
(1) Putrescine => N-Acetylputrescine. Reaction R01156.
(2) N-Acetylputrescine => N4-Acetylaminobutanal. N-Acetylputrescine + H2O + Oxygen <=> N4-Acetylaminobutanal + Ammonia + Hydrogen peroxide (R04025, EC 1.4.3.4). Catalysed by monoamine oxidase: 134057929, 134057930.
(3) N4-Acetylaminobutanal => 4-Acetamidobutanoate. N4-Acetylaminobutanal + NAD+ + H2O <=> 4-Acetamidobutanoate + NADH + H+ (R05050, EC 1.2.1.3). Catalysed by aldehyde dehydrogenase (NAD+): ALDH2 (134051139), 134052421, 134052422, ALDH16A1 (134056081); aldehyde dehydrogenase family 9 member A1: ALDH9A1 (134046691); aldehyde dehydrogenase family 7 member A1: ALDH7A1 (134056343).
(4) 4-Acetamidobutanoate => 4-Aminobutanoate. Reaction R01987.

## Polyamine biosynthesis, arginine => agmatine => putrescine => spermidine (module M00133, partly present)
(1) L-Arginine => Agmatine. L-Arginine <=> Agmatine + CO2 (R00566, EC 4.1.1.19). Catalysed by arginine decarboxylase: AZIN2 (134053911).
(2) Agmatine => Putrescine. Reaction R01157.
(3) New starting compound: S-Adenosyl-L-methionine => S-Adenosylmethioninamine. S-Adenosyl-L-methionine + H+ <=> S-Adenosylmethioninamine + CO2 (R00178, EC 4.1.1.50). Catalysed by S-adenosylmethionine decarboxylase: AMD1 (134042493).
(4) S-Adenosylmethioninamine + Putrescine => Spermidine. S-Adenosylmethioninamine + Putrescine <=> 5'-Methylthioadenosine + Spermidine (R01920, EC 2.5.1.16). Catalysed by spermidine synthase: SRM (134052895).

## Further reactions
  L-Glutamate 5-semialdehyde => L-Glutamate. L-Glutamate 5-semialdehyde + NADP+ + H2O <=> L-Glutamate + NADPH + H+ (R13148, EC 1.2.1.88). Catalysed by 1-pyrroline-5-carboxylate dehydrogenase: ALDH4A1 (134052899).
  L-Arginine => N(omega)-Hydroxyarginine. L-Arginine + Oxygen + NADPH + H+ <=> N(omega)-Hydroxyarginine + NADP+ + H2O (R00558, EC 1.14.13.39). Catalysed by nitric-oxide synthase, brain: NOS1 (134051140); nitric-oxide synthase, inducible: NOS2 (134052428); nitric-oxide synthase, endothelial: NOS3 (134044050).
  N(omega)-Hydroxyarginine => Nitric oxide. NADPH + 2 N(omega)-Hydroxyarginine + 2 Oxygen + H+ <=> NADP+ + 2 Nitric oxide + 2 L-Citrulline + 2 H2O (R00111, EC 1.14.13.39). Catalysed by nitric-oxide synthase, brain: NOS1; nitric-oxide synthase, inducible: NOS2; nitric-oxide synthase, endothelial: NOS3.
  4-Guanidinobutanoate <=> 4-Aminobutanoate. 4-Guanidinobutanoate + H2O <=> 4-Aminobutanoate + Urea (R01990, EC 3.5.3.7). Catalysed by taurocyamine/4-guanidinobutanoate/3-guanidinopropanoate hydrolase: AGMAT (134052983).
  4-Aminobutanoate => 4-Guanidinobutanoate. L-Arginine + 4-Aminobutanoate <=> L-Ornithine + 4-Guanidinobutanoate (R01989, EC 2.1.4.1). Catalysed by glycine amidinotransferase: GATM.
  4-Aminobutanoate <=> Homocarnosine. ATP + L-Histidine + 4-Aminobutanoate <=> ADP + Orthophosphate + Homocarnosine (R01991, EC 6.3.2.11). Catalysed by carnosine synthase: CARNS1 (134045781).
  4-Aminobutanoate => Homocarnosine. Homocarnosine + H2O <=> 4-Aminobutanoate + L-Histidine (R01992, EC 3.4.13.18, 3.4.13.20). Catalysed by beta-Ala-His dipeptidase: CNDP1 (134041159); cytosolic nonspecific dipeptidase: CNDP2 (134041169).
  Putrescine => 4-Aminobutyraldehyde. Putrescine + Oxygen + H2O <=> 4-Aminobutyraldehyde + Ammonia + Hydrogen peroxide (R01151, EC 1.4.3.22). Catalysed by diamine oxidase: AOC1 (134044063).
  4-Aminobutyraldehyde => 4-Aminobutanoate. 4-Aminobutyraldehyde + NADP+ + H2O <=> 4-Aminobutanoate + NADPH + H+ (R01986, EC 1.2.1.3). Catalysed by aldehyde dehydrogenase (NAD+): ALDH2, 134052421, 134052422, ALDH16A1; aldehyde dehydrogenase family 9 member A1: ALDH9A1; aldehyde dehydrogenase family 7 member A1: ALDH7A1.
  4-Aminobutyraldehyde => 4-Aminobutanoate. 4-Aminobutyraldehyde + NAD+ + H2O <=> 4-Aminobutanoate + NADH + H+ (R02549, EC 1.2.1.3). Catalysed by aldehyde dehydrogenase (NAD+): ALDH2, 134052421, 134052422, ALDH16A1; aldehyde dehydrogenase family 9 member A1: ALDH9A1; aldehyde dehydrogenase family 7 member A1: ALDH7A1.
  Putrescine => N-Acetylputrescine. Acetyl-CoA + Putrescine <=> CoA + N-Acetylputrescine (R01154, EC 2.3.1.57). Catalysed by diamine N-acetyltransferase: SAT1 (134041377).
  S-Adenosylmethioninamine + Spermidine => Spermine. S-Adenosylmethioninamine + Spermidine <=> 5'-Methylthioadenosine + Spermine (R02869, EC 2.5.1.22). Catalysed by spermine synthase: SMS (134058076).
  Spermine => Spermidine. Spermine + Oxygen + H2O <=> Spermidine + 3-Aminopropanal + Hydrogen peroxide (R09076, EC 1.5.3.16). Catalysed by spermine oxidase: SMOX (134044656).
  L-Glutamate 5-semialdehyde => L-Glutamate. L-Glutamate 5-semialdehyde + NAD+ + H2O <=> L-Glutamate + NADH + H+ (R00245, EC 1.2.1.88). Catalysed by 1-pyrroline-5-carboxylate dehydrogenase: ALDH4A1.
  (S)-1-Pyrroline-5-carboxylate => L-Glutamate. (S)-1-Pyrroline-5-carboxylate + NAD+ + 2 H2O <=> L-Glutamate + NADH + H+ (R00707, EC 1.2.1.88). Catalysed by 1-pyrroline-5-carboxylate dehydrogenase: ALDH4A1.
  L-Proline => Hydroxyproline. L-Proline + 2-Oxoglutarate + Oxygen <=> Hydroxyproline + Succinate + CO2 (R01252, EC 1.14.11.2). Catalysed by prolyl 4-hydroxylase: P4HA1 (134046455), P4HA2 (134049596), P4HA3 (134054706).
  Hydroxyproline => L-1-Pyrroline-3-hydroxy-5-carboxylate. Hydroxyproline + Quinone <=> L-1-Pyrroline-3-hydroxy-5-carboxylate + Hydroquinone (R03295, EC 1.5.5.3). Catalysed by hydroxyproline dehydrogenase: 134055878.
  L-1-Pyrroline-3-hydroxy-5-carboxylate => Hydroxyproline. Hydroxyproline + NAD+ <=> L-1-Pyrroline-3-hydroxy-5-carboxylate + NADH + H+ (R03291, EC 1.5.1.2). Catalysed by pyrroline-5-carboxylate reductase: PYCR3, PYCR1.
  L-1-Pyrroline-3-hydroxy-5-carboxylate => Hydroxyproline. Hydroxyproline + NADP+ <=> L-1-Pyrroline-3-hydroxy-5-carboxylate + NADPH + H+ (R03293, EC 1.5.1.2). Catalysed by pyrroline-5-carboxylate reductase: PYCR3, PYCR1.
  L-4-Hydroxyglutamate semialdehyde => L-erythro-4-Hydroxyglutamate. L-erythro-4-Hydroxyglutamate + NADH + H+ <=> L-4-Hydroxyglutamate semialdehyde + NAD+ + H2O (R05051, EC 1.2.1.88). Catalysed by 1-pyrroline-5-carboxylate dehydrogenase: ALDH4A1.
  L-erythro-4-Hydroxyglutamate => (4R)-4-Hydroxy-2-oxoglutarate. L-erythro-4-Hydroxyglutamate + 2-Oxoglutarate <=> (4R)-4-Hydroxy-2-oxoglutarate + L-Glutamate (R05052, EC 2.6.1.1). Catalysed by aspartate aminotransferase, cytoplasmic: GOT1 (134046009); aspartate aminotransferase, mitochondrial: GOT2 (134048212).
  (4R)-4-Hydroxy-2-oxoglutarate => Glyoxylate + Pyruvate. (4R)-4-Hydroxy-2-oxoglutarate <=> Pyruvate + Glyoxylate (R00471, EC 4.1.3.16). Catalysed by 4-hydroxy-2-oxoglutarate aldolase: HOGA1 (134046258).
  L-1-Pyrroline-3-hydroxy-5-carboxylate => L-erythro-4-Hydroxyglutamate. L-1-Pyrroline-3-hydroxy-5-carboxylate + NAD+ + 2 H2O <=> L-erythro-4-Hydroxyglutamate + NADH + H+ (R04444, EC 1.2.1.88). Catalysed by 1-pyrroline-5-carboxylate dehydrogenase: ALDH4A1.
  L-1-Pyrroline-3-hydroxy-5-carboxylate => L-erythro-4-Hydroxyglutamate. L-1-Pyrroline-3-hydroxy-5-carboxylate + NADP+ + 2 H2O <=> L-erythro-4-Hydroxyglutamate + NADPH + H+ (R04445, EC 1.2.1.88). Catalysed by 1-pyrroline-5-carboxylate dehydrogenase: ALDH4A1.
  D-Proline => 1-Pyrroline-2-carboxylate. D-Proline + Oxygen <=> 1-Pyrroline-2-carboxylate + Hydrogen peroxide (R02894, EC 1.4.3.3). Catalysed by D-amino-acid oxidase: DAO (134051022).
  Peptide => L-Proline. Peptide + H2O <=> L-Proline + Peptide (R00135, EC 3.4.11.5). Catalysed by cytosol aminopeptidase: LAP3 (134044269).
  trans-3-Hydroxy-L-proline => 1-Pyrroline-2-carboxylate. trans-3-Hydroxy-L-proline <=> 1-Pyrroline-2-carboxylate + H2O (R04374, EC 4.2.1.77). Catalysed by trans-L-3-hydroxyproline dehydratase: L3HYPDH (134045499).

## Modules complete in this genome
  Polyamine biosynthesis, arginine => ornithine => putrescine (M00134)
  GABA biosynthesis, eukaryotes, putrescine => GABA (M00135)
  Creatine pathway (M00047)
  Proline biosynthesis, glutamate => proline (M00015)
  Proline degradation, proline => glutamate (M00970)
  Proline metabolism (M00972)
